ZNF181
Organism: Homo sapiens
Evidence: text mining, prediction, high-throughput screens or automatic expansion of pathway diagrams; not curated as such by hand
Identifier: Q2M3W8
Protein name: Zinc finger protein 181

Text-mined or predicted regulation:
- Transcription factors without a cited paper, each regulates transcription of ZNF181: CEBPA, E2F4, EGR1, ETS1, GATA3, HNF4A, TFAP2C, ZNF263 [PAZAR, DoRothEA confidence D]; SIX5 [ReMap, DoRothEA confidence D]